Organism: Paenibacillus borealis. Proteins placed by automatic annotation (unreviewed entries).

Sub-pathway: iminoaspartate from L-aspartate (oxidase route)
Step 1 of 1: L-aspartate oxidase (EC 1.4.3.16). Genes: PBOR_00310 (A0A089MG58)
  L-aspartate + O2 = iminosuccinate + H2O2 [RHEA:25876]

Sub-pathway: nicotinate D-ribonucleotide from nicotinate
Step 1 of 1: nicotinate phosphoribosyltransferase (EC 6.3.4.21). Genes: PBOR_20735 (A0A089LC55)
  5-phospho-alpha-D-ribose 1-diphosphate + nicotinate + ATP + H2O = nicotinate beta-D-ribonucleotide + ADP + phosphate + diphosphate [RHEA:36163]

Sub-pathway: quinolinate from iminoaspartate
Step 1 of 1: quinolinate synthase (EC 2.5.1.72). Genes: nadA (PBOR_00305, A0A089L8W2)
  iminosuccinate + dihydroxyacetone phosphate = quinolinate + phosphate + 2 H2O + H(+) [RHEA:25888]

Sub-pathway: nicotinate D-ribonucleotide from quinolinate
Step 1 of 1: nicotinate-nucleotide diphosphorylase (carboxylating) (EC 2.4.2.19). Genes: PBOR_00315 (A0A089L669)
  nicotinate beta-D-ribonucleotide + CO2 + diphosphate = quinolinate + 5-phospho-alpha-D-ribose 1-diphosphate + 2 H(+) [RHEA:12733]

Sub-pathway: deamido-NAD(+) from nicotinate D-ribonucleotide
Step 1 of 1: nicotinate-nucleotide adenylyltransferase (EC 2.7.7.18). Genes: nadD (PBOR_09285, A0A089L8G8)
  nicotinate beta-D-ribonucleotide + ATP + H(+) = deamido-NAD(+) + diphosphate [RHEA:22860]

Sub-pathway: NAD(+) from deamido-NAD(+) (L-Gln route)
Step 1 of 1: NAD(+) synthase (glutamine-hydrolyzing) (EC 6.3.5.1). Genes: nadE (PBOR_25160, A0A089LEF9)
  deamido-NAD(+) + L-glutamine + ATP + H2O = L-glutamate + AMP + diphosphate + NAD(+) + H(+) [RHEA:24384]

Sub-pathway: NAD(+) from deamido-NAD(+) (ammonia route)
Step 1 of 1: NAD(+) synthase (EC 6.3.1.5). Genes: nadE (PBOR_03125, A0A089L7L7)
  deamido-NAD(+) + NH4(+) + ATP = AMP + diphosphate + NAD(+) + H(+) [RHEA:21188]

Pathway: NAD(+) biosynthesis (cofactor biosynthesis) in Paenibacillus borealis.
